AGORA2 Streptomyces massiliensis AP10: Glutamate metabolism
Organism: Streptomyces massiliensis AP10
8 reactions and 12 genes.

1. glutamate racemase, EC 5.1.1.3
   D-Glutamate <-> L-glutamate  (cytosol)

2. 4-aminobutyrate transaminase, EC 2.6.1.19
   4-Aminobutanoate + 2-Oxoglutarate <-> L-glutamate + Succinic semialdehyde  (cytosol)
   Genes: Streptomyces_massiliensis_AP10.RAST.CDS.563

3. Glutamine Synthetase, EC 6.3.1.2
   ATP + L-glutamate + Ammonium -> ADP + L-glutamine + H+ + phosphate  (cytosol)
   Genes: (Streptomyces_massiliensis_AP10.RAST.CDS.5392 or Streptomyces_massiliensis_AP10.RAST.CDS.6460) or Streptomyces_massiliensis_AP10.RAST.CDS.5359

4. glutaminase, EC 1.4.1.13, 1.4.7.1, 3.5.1.2, 3.5.1.38, 4.3.3.6, 6.3.4.2, 6.3.5.2, 6.3.5.4, 6.3.5.5
   L-glutamine + H2O -> L-glutamate + Ammonium  (cytosol)
   Genes: Streptomyces_massiliensis_AP10.RAST.CDS.5396

5. glutamate dehydrogenase (NAD), EC 1.4.1.4
   L-glutamate + H2O + NAD+ -> 2-Oxoglutarate + H+ + NADH + Ammonium  (cytosol)
   Genes: Streptomyces_massiliensis_AP10.RAST.CDS.5738 or Streptomyces_massiliensis_AP10.RAST.CDS.2654 or Streptomyces_massiliensis_AP10.RAST.CDS.5737

6. L-Glutamate:NADP+ oxidoreductase (transaminating), EC 1.4.1.13
   2 L-glutamate + NADP+ <-> 2-Oxoglutarate + L-glutamine + H+ + NADPH  (cytosol)
   Genes: (Streptomyces_massiliensis_AP10.RAST.CDS.5361 or Streptomyces_massiliensis_AP10.RAST.CDS.3119) and Streptomyces_massiliensis_AP10.RAST.CDS.3120

7. 1-pyrroline-5-carboxylate dehydrogenase, EC 1.5.1.12
   1-Pyrroline-5-carboxylate + 2 H2O + NAD+ -> L-glutamate + H+ + NADH  (cytosol)
   Genes: Streptomyces_massiliensis_AP10.RAST.CDS.470

8. 1-pyrroline-5-carboxylate dehydrogenase, EC 1.5.1.12
   L-Glutamate 5-semialdehyde + H2O + NAD+ -> L-glutamate + 2 H+ + NADH  (cytosol)
   Genes: Streptomyces_massiliensis_AP10.RAST.CDS.470

Genes: Streptomyces_massiliensis_AP10.RAST.CDS.563, Streptomyces_massiliensis_AP10.RAST.CDS.5392, Streptomyces_massiliensis_AP10.RAST.CDS.6460, Streptomyces_massiliensis_AP10.RAST.CDS.5359, Streptomyces_massiliensis_AP10.RAST.CDS.5738, Streptomyces_massiliensis_AP10.RAST.CDS.2654, Streptomyces_massiliensis_AP10.RAST.CDS.5737, Streptomyces_massiliensis_AP10.RAST.CDS.5396, Streptomyces_massiliensis_AP10.RAST.CDS.5361, Streptomyces_massiliensis_AP10.RAST.CDS.3119, Streptomyces_massiliensis_AP10.RAST.CDS.3120, Streptomyces_massiliensis_AP10.RAST.CDS.470